Pathway: Streptomycin biosynthesis - Methylomonas montana
KEGG pathway mmot00521
Organism: Methylomonas montana (Prokaryotes > Bacteria > other Gammaproteobacteria > Methylomonas)
The steps and any description are KEGG's general ones. This genome's genes are matched to them by orthology.
Class: Metabolism > Biosynthesis of other secondary metabolites

dTDP-L-Rha biosynthesis, Glc-1P => dTDP-L-Rha (module M00793, complete in this genome):
1) D-Glucose 1-phosphate => dTDP-glucose. dTTP + D-Glucose 1-phosphate <=> Diphosphate + dTDP-glucose (R02328, EC 2.7.7.24). Catalysed by glucose-1-phosphate thymidylyltransferase: rfbA (QZJ86_07640).
2) dTDP-glucose => dTDP-4-oxo-6-deoxy-D-glucose. dTDP-glucose <=> dTDP-4-oxo-6-deoxy-D-glucose + H2O (R06513, EC 4.2.1.46). Catalysed by dTDP-glucose 4,6-dehydratase: rfbB (QZJ86_07630).
3) dTDP-4-oxo-6-deoxy-D-glucose <=> dTDP-4-dehydro-beta-L-rhamnose (R06514, EC 5.1.3.13). Catalysed by dTDP-4-dehydrorhamnose 3,5-epimerase: rfbC (QZJ86_07645).
4) dTDP-4-dehydro-beta-L-rhamnose => dTDP-L-rhamnose. dTDP-L-rhamnose + NADP+ <=> dTDP-4-dehydro-beta-L-rhamnose + NADPH + H+ (R02777, EC 1.1.1.133). Catalysed by dTDP-4-dehydrorhamnose reductase: rfbD (QZJ86_07635).

Further reactions:
* D-Glucose 1-phosphate <=> D-Glucose 6-phosphate (R08639, EC 5.4.2.2). Catalysed by phosphoglucomutase: QZJ86_20315; phosphomannomutase / phosphoglucomutase: QZJ86_03450.
* 1D-myo-Inositol 3-phosphate => myo-Inositol. 1D-myo-Inositol 3-phosphate + H2O <=> myo-Inositol + Orthophosphate (R01187, EC 3.1.3.25). Catalysed by myo-inositol-1(or 4)-monophosphatase: QZJ86_05800, QZJ86_15815.
* D-Glucose => D-Glucose 6-phosphate. ATP + D-Glucose <=> ADP + D-Glucose 6-phosphate (R00299, EC 2.7.1.2). Catalysed by glucokinase: glk (QZJ86_03220).

Modules complete in this genome:
* dTDP-L-Rha biosynthesis, Glc-1P => dTDP-L-Rha (M00793)
